DUMP biosynthesis in Aneurinibacillus soli

Class: Pyrimidine metabolism. Proteins placed by automatic annotation (unreviewed entries).

Sub-pathway: dUMP from dCTP (dUTP route)
Step 2 of 2: dUTP diphosphatase (EC 3.6.1.23). Genes: dut (CB4_01897, A0A0U4WG77)
  dUTP + H2O = dUMP + diphosphate + H(+) [RHEA:10248]
